A KEGG organism pathway
Organism: Streptomyces violaceusniger (Prokaryotes > Bacteria > Actinomycetota > Streptomyces)
Projected from a reference pathway through KEGG orthologs, so not all of it need apply to this organism.

Reactions
- Propanoyl-CoA <=> Propenoyl-CoA. Propanoyl-CoA + Oxygen <=> Propenoyl-CoA + Hydrogen peroxide (R12356, EC 1.3.3.6). Catalysed by acyl-CoA oxidase: Strvi_0232.
- Propenoyl-CoA <=> 3-Hydroxypropionyl-CoA. 3-Hydroxypropionyl-CoA <=> Propenoyl-CoA + H2O (R03045, EC 4.2.1.17). Catalysed by enoyl-CoA hydratase: Strvi_1793; 3-hydroxyacyl-CoA dehydrogenase / enoyl-CoA hydratase / 3-hydroxybutyryl-CoA epimerase: Strvi_2826.
- 3-Oxopropanoate => Acetyl-CoA. 3-Oxopropanoate + CoA + NAD+ <=> Acetyl-CoA + CO2 + NADH + H+ (R00705, EC 1.2.1.18, 1.2.1.27). Catalysed by malonate-semialdehyde dehydrogenase (acetylating) / methylmalonate-semialdehyde dehydrogenase: Strvi_8014.
- 3-Oxopropanoate => Acetyl-CoA. 3-Oxopropanoate + CoA + NADP+ <=> Acetyl-CoA + CO2 + NADPH + H+ (R00706, EC 1.2.1.18). Catalysed by malonate-semialdehyde dehydrogenase (acetylating) / methylmalonate-semialdehyde dehydrogenase: Strvi_8014.
- beta-Alanine <=> 3-Oxopropanoate. beta-Alanine + 2-Oxoglutarate <=> 3-Oxopropanoate + L-Glutamate (R00908, EC 2.6.1.19, 2.6.1.55). Catalysed by 4-aminobutyrate aminotransferase: Strvi_2477, Strvi_4064; 4-aminobutyrate aminotransferase / (S)-3-amino-2-methylpropionate transaminase / 5-aminovalerate transaminase: Strvi_2009; taurine---2-oxoglutarate transaminase: Strvi_0515.
- beta-Alanine => Pantothenate. ATP + (R)-Pantoate + beta-Alanine <=> AMP + Diphosphate + Pantothenate (R02473, EC 6.3.2.1). Catalysed by pantoate--beta-alanine ligase: Strvi_8879.
- L-Aspartate => beta-Alanine. L-Aspartate <=> beta-Alanine + CO2 (R00489, EC 4.1.1.15). Catalysed by glutamate decarboxylase: Strvi_8912.
- 5,6-Dihydrouracil <=> 3-Ureidopropionate. 5,6-Dihydrouracil + H2O <=> 3-Ureidopropionate (R02269, EC 3.5.2.2). Catalysed by dihydropyrimidinase: Strvi_2478.
- 3-Ureidopropionate <=> beta-Alanine. 3-Ureidopropionate + H2O <=> beta-Alanine + CO2 + Ammonia (R00905, EC 3.5.1.6). Catalysed by beta-ureidopropionase: Strvi_2476; beta-ureidopropionase / N-carbamoyl-L-amino-acid hydrolase: Strvi_9299, Strvi_8455.
- 3-Aminopropanal => beta-Alanine. 3-Aminopropanal + NAD+ + H2O <=> beta-Alanine + NADH + H+ (R00904, EC 1.2.1.3). Catalysed by aldehyde dehydrogenase (NAD+): Strvi_8918, Strvi_5973, Strvi_8542, Strvi_7409, Strvi_6581.
- 4-Aminobutyraldehyde => 4-Aminobutanoate. 4-Aminobutyraldehyde + NAD+ + H2O <=> 4-Aminobutanoate + NADH + H+ (R02549, EC 1.2.1.3). Catalysed by aldehyde dehydrogenase (NAD+): Strvi_8918, Strvi_5973, Strvi_8542, Strvi_7409, Strvi_6581.
- 1,3-Diaminopropane => 3-Aminopropanal. 1,3-Diaminopropane + Oxygen + H2O <=> 3-Aminopropanal + Ammonia + Hydrogen peroxide (R03139, EC 1.4.3.21). Catalysed by primary-amine oxidase: Strvi_2346, Strvi_5193.

This pathway is beta-Alanine metabolism - Streptomyces violaceusniger.
KEGG pathway svl00410
Class: Metabolism > Metabolism of other amino acids
